A KEGG organism pathway
Organism: Empedobacter haloabium (Prokaryotes > Bacteria > Betaproteobacteria > unclassified Telluria group)
The steps and any description are KEGG's general ones. This genome's genes are matched to them by orthology.

Genes
- mutS (E7V67_019845): DNA mismatch repair protein MutS [K03555]
- mutL (E7V67_022850): DNA mismatch repair endonuclease MutL [K03572]
- E7V67_003585: 3'-5' exonuclease [K03657; EC 5.6.2.4]
- E7V67_004000: ATP-dependent helicase [K03657; EC 5.6.2.4]
- E7V67_022620: ATP-dependent DNA helicase [K03657; EC 5.6.2.4]
- sbcB (E7V67_005685): exodeoxyribonuclease I [K01141; EC 3.1.11.1]
- xseA (E7V67_006660): exodeoxyribonuclease VII large subunit [K03601; EC 3.1.11.6]
- E7V67_003700: exodeoxyribonuclease VII small subunit [K03602; EC 3.1.11.6]
- recJ (E7V67_012235): single-stranded-DNA-specific exonuclease RecJ [K07462; EC 3.1.-.-]
- dnaE (E7V67_022015): DNA polymerase III subunit alpha [K02337; EC 2.7.7.7]
- dnaN (E7V67_025440): DNA polymerase III subunit beta [K02338; EC 2.7.7.7]
- E7V67_007780: DNA polymerase III subunit gamma/tau [K02343; EC 2.7.7.7]
- holA (E7V67_000870): DNA polymerase III subunit delta [K02340; EC 2.7.7.7]
- E7V67_012955: DNA polymerase III subunit delta' [K02341; EC 2.7.7.7]
- dnaQ (E7V67_012525): DNA polymerase III subunit epsilon [K02342; EC 2.7.7.7]
- E7V67_012815: 3'-5' exonuclease [K02342; EC 2.7.7.7]
- E7V67_021350: DNA polymerase III subunit chi [K02339; EC 2.7.7.7]
- ligA (E7V67_015525): NAD-dependent DNA ligase LigA [K01972; EC 6.5.1.2]

This pathway is Mismatch repair - Empedobacter haloabium.
KEGG pathway ehb03430
Class: Genetic Information Processing > Replication and repair

DNA mismatch repair (MMR) is a highly conserved biological pathway that plays a key role in maintaining genomic stability. MMR corrects DNA mismatches generated during DNA replication, thereby preventing mutations from becoming permanent in dividing cells. MMR also suppresses homologous recombination and was recently shown to play a role in DNA damage signaling. Defects in MMR are associated with genome-wide instability, predisposition to certain types of cancer including HNPCC, resistance to certain chemotherapeutic agents, and abnormalities in meiosis and sterility in mammalian systems. The Escherichia coli MMR pathway has been extensively studied and is well characterized. In E. coli, the mismatch-activated MutS-MutL-ATP complex licenses MutH to incise the nearest unmethylated GATC sequence. UvrD and an exonuclease generate a gap. This gap is filled by pol III and DNA ligase. The GATC sites are then methylated by Dam. Several human MMR proteins have been identified based on their homology to E. coli MMR proteins. These include human homologs of MutS and MutL. Although E. coli MutS and MutL proteins are homodimers, human MutS and MutL homologs are heterodimers. The role of hemimethylated dGATC sites as a signal for strand discrimination is not conserved from E. coli to human. Human MMR is presumed to be nick-directed in vivo, and is thought to discriminate daughter and template strands using a strand-specific nick.
